# IL-17 signaling pathway - Monodelphis domestica (gray short-tailed opossum)
KEGG pathway mdo04657
Organism: Monodelphis domestica (gray short-tailed opossum) (Eukaryotes > Animals > Mammals > Didelphimorphia)
Derived from the reference map by orthology, which does not show that the pathway is active here.
Class: Organismal Systems > Immune system

The interleukin 17 (IL-17) family, a subset of cytokines consisting of IL-17A-F, plays crucial roles in both acute and chronic inflammatory responses. IL-17A, the hallmark cytokine of the newly defined T helper 17 (TH17) cell subset, has important roles in protecting the host against extracellular pathogens, but also promotes inflammatory pathology in autoimmune disease, whereas IL-17F is mainly involved in mucosal host defense mechanisms. IL-17E (IL-25) is an amplifier of Th2 immune responses. IL-17C has biological functions similar to those of IL-17A. The functions of IL-17B and IL-17D remain largely elusive. The IL-17 family signals via their correspondent receptors and activates downstream pathways that include NF-kappaB, MAPKs and C/EBPs to induce the expression of antimicrobial peptides, cytokines and chemokines. The receptor proximal adaptor Act1 (an NF-kappaB activator 1) is considered as the master mediator in IL-17A signaling. It is likely that Act1 is a common signal adaptor also shared by other members mediated signalings in this family.

Interactions and regulation (reference wiring, genes placed by orthology):
- IL25 activates the complex of IL17RA + IL17RB.
- The complex of IL17RA + IL17RB activates TRADD and the complex of TRAF6 + TRAF3IP2.
- TRADD activates FADD.
- FADD activates CASP3 group (CASP3, CASP18, CASP8, 654275 [CASP3]).
- The complex of TRAF6 + TRAF3IP2 indirectly activates NFKB1/RELA and FOS group (FOS, FOSB, JUN, JUND, FOSL1).
- FOS group induces expression of IL5, IL13 and CCL17.
- NFKB1/RELA induces expression of IL5, IL13 and CCL17.
- TRAF3IP2 activates IL17A and IL17RA.
- IL17A activates the complex of IL17RA + IL17RC.
- The complex of IL17RA + IL17RC indirectly activates MAPK3/MAPK1 and GSK3B.
- The complex of IL17RA + IL17RC binds TRAF3IP2.
- TRAF3IP2 activates the complex of TRAF5 + TRAF2.
- TRAF3IP2 activates TRAF6 by ubiquitination.
- TRAF6 activates the complex of MAP3K7 + TAB3 + TAB2 and CEBPB.
- TRAF6 indirectly activates MAPK12 group (MAPK12, MAPK11, MAPK14, MAPK13, MAPK9, MAPK10, MAPK3, MAPK1, MAPK4, MAPK6, MAPK7, MAPK15).
- The complex of MAP3K7 + TAB3 + TAB2 activates the complex of IKBKB + CHUK + IKBKG by phosphorylation.
- The complex of IKBKB + CHUK + IKBKG phosphorylates NFKBIA.
- MAPK12 group activates FOS group.
- FOS group induces expression of CXCL1, IL8, CXCL10, 103093665 [CCL2], CCL20, IL6, TNF, PTGS2, CSF3, CSF2, MUC5B/MUC5AC, 103100001 [S100A7], S100A8, 103099097 [S100A9], MMP1, MMP3, MMP9 and MMP13.
- CEBPB induces expression of CXCL1, IL8, CXCL10, 103093665 [CCL2], CCL20, IL6, TNF, PTGS2, CSF3, CSF2, MUC5B/MUC5AC, 103100001 [S100A7], S100A8, 103099097 [S100A9], MMP1, MMP3, MMP9 and MMP13.
- The complex of TRAF5 + TRAF2 activates ELAVL1.
- The complex of TRAF5 + TRAF2 inhibits SRSF1.
- GSK3B inhibits CEBPB by phosphorylation.
- MAPK3/MAPK1 inhibits CEBPB by phosphorylation.
- TRAF3 inhibits the complex of IL17RA + IL17RC.
- The complex of TNFAIP3 + ANAPC5 inhibits TRAF6.
- The complex of TNFAIP3 + ANAPC5 binds the complex of IL17RA + IL17RC.
- NFKB1/RELA induces expression of CXCL1, IL8, CXCL10, 103093665 [CCL2], CCL20, IL6, TNF, PTGS2, CSF3, CSF2, MUC5B/MUC5AC, 103100001 [S100A7], S100A8, 103099097 [S100A9], MMP1, MMP3, MMP9 and MMP13.
- NFKB1/RELA dissociates from NFKBIA.
- IL17F activates the complex of IL17RA + IL17RC.
- TRAF4 inhibits TRAF3IP2.
- IKBKE activates TRAF3IP2 by phosphorylation.
- USP25 inhibits TRAF6 and the complex of TRAF5 + TRAF2.
- IL17C activates the complex of IL17RA + IL17RE.
- The complex of IL17RA + IL17RE activates the complex of TRAF6 + TRAF3IP2.
- The complex of TRAF6 + TRAF3IP2 indirectly activates NFKB1/RELA and FOS group.
- FOS group induces expression of IL1B.
- NFKB1/RELA induces expression of IL1B.
- IL17RB activates the complex of TRAF6 + TRAF3IP2.
- The complex of TRAF6 + TRAF3IP2 indirectly activates NFKB1/RELA and FOS group.

Genes:
- MMP1 (100012472): interstitial collagenase [K01388; EC 3.4.24.7]
- MMP3 (100011059): stromelysin-1 [K01394; EC 3.4.24.17]
- MMP9 (100022144): matrix metallopeptidase 9 [K01403; EC 3.4.24.35]
- CASP3 (654273): caspase 3 [K02187; EC 3.4.22.56]
- 654275: caspase-3-like protein 2 [K02187; EC 3.4.22.56]
- FADD (100031941): Fas associated via death domain [K02373]
- NFKB1 (100014446): nuclear factor kappa [K02580]
- GSK3B (100012447): glycogen synthase kinase 3 beta [K03083; EC 2.7.11.26]
- TNF (100023069): tumor necrosis factor [K03156]
- TRADD (100019832): TNFRSF1A associated via death domain [K03171]
- TRAF2 (100017243): TNF receptor associated factor 2 [K03173; EC 2.3.2.27]
- TRAF3 (100017361): TNF receptor associated factor 3 [K03174]
- TRAF6 (100010055): TNF receptor associated factor 6 [K03175; EC 2.3.2.27]
- ANAPC5 (100015868): anaphase promoting complex subunit 5 [K03352]
- HSP90AB1 (100013102): heat shock protein 90 alpha family class [K04079]
- HSP90AA1 (100017761): heat shock protein 90 alpha family class [K04079]
- MAPK3 (100012916): mitogen-activated protein kinase 3 [K04371; EC 2.7.11.24]
- MAPK1 (100028096): mitogen-activated protein kinase 1 [K04371; EC 2.7.11.24]
- FOS (100018285): Fos proto-oncogene, AP-1 transcription factor subunit [K04379]
- CASP18 (100017025): caspase-18 [K04398; EC 3.4.22.61]
- CASP8 (100617599): caspase-8 [K04398; EC 3.4.22.61]
- TAB2 (100026855): TGF-beta activated kinase 1/MAP3K7 binding protein 2 [K04404]
- MAP3K7 (100019975): mitogen-activated protein kinase kinase kinase 7 [K04427; EC 2.7.11.25]
- MAPK9 (100028089): mitogen-activated protein kinase 9 [K04440; EC 2.7.11.24]
- MAPK10 (100618895): mitogen-activated protein kinase 10 [K04440; EC 2.7.11.24]
- MAPK12 (100010279): mitogen-activated protein kinase 12 [K04441; EC 2.7.11.24]
- MAPK11 (100010891): mitogen-activated protein kinase 11 [K04441; EC 2.7.11.24]
- MAPK14 (100026324): mitogen-activated protein kinase 14 [K04441; EC 2.7.11.24]
- MAPK13 (100028821): mitogen-activated protein kinase 13 [K04441; EC 2.7.11.24]
- JUN (100018774): Jun proto-oncogene, AP-1 transcription factor subunit [K04448]
- JUND (103092114): JunD proto-oncogene, AP-1 transcription factor subunit [K04449]
- MAPK7 (100016316): mitogen-activated protein kinase 7 [K04464; EC 2.7.11.24]
- CHUK (100027952): conserved helix-loop-helix ubiquitous kinase [K04467; EC 2.7.11.10]
- FOSL1 (100616977): FOS like 1, AP-1 transcription factor subunit [K04502]
- IL1B (100026024): interleukin 1 beta [K04519]
- NFKBIA (100011769): NFKB inhibitor alpha [K04734]
- RELA (100030053): RELA proto-oncogene, NF-kB subunit [K04735]
- IL17RA (100021492): interleukin 17 receptor A [K05164]
- IL17RB (100014269): interleukin 17 receptor B [K05165]
- IL17RC (100024129): interleukin 17 receptor C [K05166]
- IL17RE (100024110): interleukin 17 receptor E [K05168]
- IL6 (103104339): interleukin 6 [K05405]
- CSF3 (100016618): colony stimulating factor 3 [K05423]
- CSF2 (103094208): colony stimulating factor 2 [K05427]
- IL5 (100018747): interleukin 5 [K05428]
- IL13 (103103487): interleukin 13 [K05435]
- IL17A (100016267): interleukin 17A [K05489]
- IL17C (100026064): interleukin 17C [K05491]
- IL17D (100023643): interleukin 17D [K05492]
- IL25 (100030598): interleukin 25 [K05493]
- IL17F (100016305): interleukin 17F [K05494]
- CXCL1 (100023783): growth-regulated alpha protein [K05505]
- MAPK4 (100015101): mitogen-activated protein kinase 4 [K06855; EC 2.7.11.24]
- MAPK6 (100026361): mitogen-activated protein kinase 6 [K06855; EC 2.7.11.24]
- IKBKB (100033031): inhibitor of nuclear factor kappa [K07209; EC 2.7.11.10]
- IKBKG (100022918): inhibitor of nuclear factor kappa [K07210]
- IKBKE (100019578): inhibitor of nuclear factor kappa B kinase subunit epsilon [K07211; EC 2.7.11.10]
- MMP13 (100012553): matrix metallopeptidase 13 [K07994; EC 3.4.24.-]
- FOSB (100010781): FosB proto-oncogene, AP-1 transcription factor subunit [K09029]
- HSP90B1 (100014854): heat shock protein 90 beta family member 1 [K09487]
- TRAF4 (100020121): TNF receptor associated factor 4 [K09848]
- TRAF5 (100022268): TNF receptor associated factor 5 [K09849]
- IL8 (100023722): interleukin-8 [K10030]
- CEBPB (100023065): CCAAT/enhancer binding protein beta [K10048]
- USP25 (100013612): ubiquitin specific peptidase 25 [K11849; EC 3.4.19.12]
- TNFAIP3 (100025842): TNF alpha induced protein 3 [K11859; EC 3.4.19.12]
- PTGS2 (100024802): prostaglandin-endoperoxide synthase 2 [K11987; EC 1.14.99.1]
- CXCL10 (103103530): C-X-C motif chemokine ligand 10 [K12671]
- TAB3 (100018532): TGF-beta activated kinase 1/MAP3K7 binding protein 3 [K12793]
- SRSF1 (100012968): serine and arginine rich splicing factor 1 [K12890]
- ELAVL1 (100018113): ELAV like RNA binding protein 1 [K13088]
- MUC5B (100026170): mucin-5 [K13908]
- MUC5AC (100617387): mucin-5 [K13908]
- 103093665: C-C motif chemokine 2-like [K14624]
- CCL20 (100021210): C-C motif chemokine ligand 20 [K14625]
- MAPK15 (100016623): mitogen-activated protein kinase 15 [K19603; EC 2.7.11.24]
- CCL17 (100021471): C-C motif chemokine 17 [K21083]
- TRAF3IP2 (100029382): adaptor protein CIKS [K21124]
- 103100001: protein S100-A7 [K21126]
- S100A8 (100019238): protein S100-A8 [K21127]
- 103099097: protein S100-A12-like [K21128]
